DTTP biosynthesis in Alloscardovia theropitheci

Class: Pyrimidine metabolism. Proteins placed by automatic annotation (unreviewed entries).

Member: thymidylate synthase (EC 2.1.1.45). Genes: thyA (EJ419_05260, A0A4R0QV94)
  dUMP + (6R)-5,10-methylene-5,6,7,8-tetrahydrofolate = 7,8-dihydrofolate + dTMP [RHEA:12104]
